# Terpenoid backbone biosynthesis - Lysobacter soli
KEGG pathway lsol00900
Organism: Lysobacter soli (Prokaryotes > Bacteria > other Gammaproteobacteria > Lysobacter)
The steps and any description are KEGG's general ones. This genome's genes are matched to them by orthology.
Class: Metabolism > Metabolism of terpenoids and polyketides

Terpenoids, also known as isoprenoids, are a large class of natural products consisting of isoprene (C5) units. There are two biosynthetic pathways, the mevalonate pathway and the non-mevalonate pathway or the MEP/DOXP pathway, for the terpenoid building blocks: isopentenyl diphosphate (IPP) and dimethylallyl diphosphate (DMAPP). The action of prenyltransferases then generates higher-order building blocks: geranyl diphosphate (GPP), farsenyl diphosphate (FPP), and geranylgeranyl diphosphate (GGPP), which are the precursors of monoterpenoids (C10), sesquiterpenoids (C15), and diterpenoids (C20), respectively. Condensation of these building blocks gives rise to the precursors of sterols (C30) and carotenoids (C40). The MEP/DOXP pathway is absent in higher animals and fungi, but in green plants the MEP/DOXP and mevalonate pathways co-exist in separate cellular compartments. The MEP/DOXP pathway, operating in the plastids, is responsible for the formation of essential oil monoterpenes and linalyl acetate, some sesquiterpenes, diterpenes, and carotenoids and phytol. The mevalonate pathway, operating in the cytosol, gives rise to triterpenes, sterols, and most sesquiterpenes.

C5 isoprenoid biosynthesis, non-mevalonate pathway (module M00096, partly present):
1) D-Glyceraldehyde 3-phosphate + Pyruvate <=> 1-Deoxy-D-xylulose 5-phosphate. Pyruvate + D-Glyceraldehyde 3-phosphate <=> 1-Deoxy-D-xylulose 5-phosphate + CO2 (R05636, EC 2.2.1.7). Catalysed by 1-deoxy-D-xylulose-5-phosphate synthase: GOY17_13875.
2) 1-Deoxy-D-xylulose 5-phosphate => 2-C-Methyl-D-erythritol 4-phosphate. 2-C-Methyl-D-erythritol 4-phosphate + NADP+ <=> 1-Deoxy-D-xylulose 5-phosphate + NADPH + H+ (R05688, EC 1.1.1.267). Catalysed by 1-deoxy-D-xylulose-5-phosphate reductoisomerase: GOY17_06070.
3) 2-C-Methyl-D-erythritol 4-phosphate => 4-(Cytidine 5'-diphospho)-2-C-methyl-D-erythritol. 2-C-Methyl-D-erythritol 4-phosphate + CTP <=> 4-(Cytidine 5'-diphospho)-2-C-methyl-D-erythritol + Diphosphate (R05633, EC 2.7.7.60). Catalysed by 2-C-methyl-D-erythritol 4-phosphate cytidylyltransferase: GOY17_05610.
4) 4-(Cytidine 5'-diphospho)-2-C-methyl-D-erythritol => 2-Phospho-4-(cytidine 5'-diphospho)-2-C-methyl-D-erythritol. 4-(Cytidine 5'-diphospho)-2-C-methyl-D-erythritol + ATP <=> 2-Phospho-4-(cytidine 5'-diphospho)-2-C-methyl-D-erythritol + ADP (R05634, EC 2.7.1.148). Catalysed by 4-diphosphocytidyl-2-C-methyl-D-erythritol kinase: ispE (GOY17_04855).
5) 2-Phospho-4-(cytidine 5'-diphospho)-2-C-methyl-D-erythritol => 2-C-Methyl-D-erythritol 2,4-cyclodiphosphate. 2-Phospho-4-(cytidine 5'-diphospho)-2-C-methyl-D-erythritol <=> 2-C-Methyl-D-erythritol 2,4-cyclodiphosphate + CMP (R05637, EC 4.6.1.12). Catalysed by 2-C-methyl-D-erythritol 2,4-cyclodiphosphate synthase: ispF (GOY17_05615).
6) 2-C-Methyl-D-erythritol 2,4-cyclodiphosphate => 1-Hydroxy-2-methyl-2-butenyl 4-diphosphate. 2-C-Methyl-D-erythritol 2,4-cyclodiphosphate + 2 Reduced ferredoxin <=> 1-Hydroxy-2-methyl-2-butenyl 4-diphosphate + H2O + 2 Oxidized ferredoxin (R08689, EC 1.17.7.1). Catalysed by (E)-4-hydroxy-3-methylbut-2-enyl-diphosphate synthase: ispG (GOY17_12410). Alternatively: 1-Hydroxy-2-methyl-2-butenyl 4-diphosphate + H2O + Oxidized flavodoxin <=> 2-C-Methyl-D-erythritol 2,4-cyclodiphosphate + Reduced flavodoxin (R10859, EC 1.17.7.3). Catalysed by (E)-4-hydroxy-3-methylbut-2-enyl-diphosphate synthase: ispG.
7) 1-Hydroxy-2-methyl-2-butenyl 4-diphosphate => Isopentenyl diphosphate. 1-Hydroxy-2-methyl-2-butenyl 4-diphosphate + 2 Reduced ferredoxin + 2 H+ <=> Isopentenyl diphosphate + 2 Oxidized ferredoxin + H2O (R05884, EC 1.17.7.4). Catalysed by 4-hydroxy-3-methylbut-2-en-1-yl diphosphate reductase: ispH (GOY17_06470).
8) Isopentenyl diphosphate <=> Dimethylallyl diphosphate. Reaction R01123. No gene is listed for this step.

C10-C20 isoprenoid biosynthesis, bacteria (module M00364, partly present):
1) Dimethylallyl diphosphate + Isopentenyl diphosphate => Geranyl diphosphate. Dimethylallyl diphosphate + Isopentenyl diphosphate <=> Diphosphate + Geranyl diphosphate (R01658, EC 2.5.1.1). Catalysed by farnesyl diphosphate synthase: ispA (GOY17_05980).
2) Geranyl diphosphate + Isopentenyl diphosphate => trans,trans-Farnesyl diphosphate. Geranyl diphosphate + Isopentenyl diphosphate <=> Diphosphate + trans,trans-Farnesyl diphosphate (R02003, EC 2.5.1.10). Catalysed by farnesyl diphosphate synthase: ispA.
3) trans,trans-Farnesyl diphosphate + Isopentenyl diphosphate => Geranylgeranyl diphosphate. Reaction R02061. No gene is listed for this step.

Further reactions:
- Acetyl-CoA <=> Acetoacetyl-CoA. 2 Acetyl-CoA <=> CoA + Acetoacetyl-CoA (R00238, EC 2.3.1.9). Catalysed by acetyl-CoA C-acetyltransferase: GOY17_18235, GOY17_11905.
- 1-Hydroxy-2-methyl-2-butenyl 4-diphosphate => Dimethylallyl diphosphate. Dimethylallyl diphosphate + 2 Oxidized ferredoxin + H2O <=> 1-Hydroxy-2-methyl-2-butenyl 4-diphosphate + 2 Reduced ferredoxin + 2 H+ (R08210, EC 1.17.7.4). Catalysed by 4-hydroxy-3-methylbut-2-en-1-yl diphosphate reductase: ispH.
- trans,trans-Farnesyl diphosphate => di-trans,poly-cis-Undecaprenyl diphosphate. trans,trans-Farnesyl diphosphate + 8 Isopentenyl diphosphate <=> di-trans,poly-cis-Undecaprenyl diphosphate + 8 Diphosphate (R06447, EC 2.5.1.31). Catalysed by undecaprenyl diphosphate synthase: uppS (GOY17_06080).
- trans,trans-Farnesyl diphosphate => all-trans-Octaprenyl diphosphate. trans,trans-Farnesyl diphosphate + 5 Isopentenyl diphosphate <=> all-trans-Octaprenyl diphosphate + 5 Diphosphate (R09248, EC 2.5.1.90). Catalysed by octaprenyl-diphosphate synthase: GOY17_14330.

Compounds on the reference map, across all species:
Pyruvate; Acetyl-CoA; D-Glyceraldehyde 3-phosphate; Isopentenyl diphosphate; Dimethylallyl diphosphate; Acetoacetyl-CoA; Geranyl diphosphate; Geranylgeranyl diphosphate; (S)-3-Hydroxy-3-methylglutaryl-CoA; (R)-Mevalonate; trans,trans-Farnesyl diphosphate; (R)-5-Phosphomevalonate; (2E,6E)-Farnesol; (R)-5-Diphosphomevalonate; all-trans-Hexaprenyl diphosphate; cis-1,4-Polyisoprene; 2-trans,6-trans-Farnesal; all-trans-Nonaprenyl diphosphate; all-trans-Octaprenyl diphosphate; all-trans-Heptaprenyl diphosphate; Protein C-terminal S-farnesyl-L-cysteine; di-trans,poly-cis-Undecaprenyl diphosphate; Protein C-terminal S-farnesyl-L-cysteine methyl ester; Phytyl diphosphate; ditrans,polycis-Polyprenyl diphosphate; Polyprenol; 2-C-Methyl-D-erythritol 4-phosphate; 4-(Cytidine 5'-diphospho)-2-C-methyl-D-erythritol; 2-Phospho-4-(cytidine 5'-diphospho)-2-C-methyl-D-erythritol; 1-Deoxy-D-xylulose 5-phosphate; 2-C-Methyl-D-erythritol 2,4-cyclodiphosphate; 1-Hydroxy-2-methyl-2-butenyl 4-diphosphate; Isoprene; 2-cis,6-trans-Farnesyl diphosphate; all-trans-Decaprenyl diphosphate; trans,octacis-Decaprenyl diphosphate; Farnesylcysteine; 2-cis,6-cis-Farnesyl diphosphate; tritrans,heptacis-Undecaprenyl diphosphate; trans,polycis-Polyprenyl diphosphate; S-Farnesyl protein; trans,trans-Farnesyl phosphate; Isopentenyl phosphate; (R)-Mevalonate 3-phosphate; (R)-Mevalonate 3,5-bisphosphate; trans-Anhydromevalonate 5-phosphate

Related pathways:
- Glycolysis / Gluconeogenesis; Ubiquinone and other terpenoid-quinone biosynthesis; Cysteine and methionine metabolism
